Path2Models BMID000000140942: Glycosylphosphatidylinositol(GPI)-anchor biosynthesis
Organism: Ostreococcus tauri
8 reactions and 11 genes.
The model assigns no subsystems; reactions are grouped by the KEGG pathway of their KEGG reaction, so a group may be only a fragment of its pathway. Arrows are two-way because the pipeline did not curate directions.

1. R05916_c (MNXR59963_i), EC 2.4.1.198
   UDP + MNXM9315 ⇌ UDP-N-acetyl-alpha-D-glucosamine(2-) + a 1-phosphatidyl-1D-myo-inositol  (intracellular)
   Genes: Ot02g04140 or OT_ostta10g01350 or OT_ostta03g04890

2. MNXR16366_i, EC 3.5.1.89
   H2O + MNXM9315 ⇌ acetate + MNXM7902  (intracellular)
   Genes: OT_ostta09g00420

3. R05919_c (MNXR36236_i)
   Dolichyl phosphate + MNXM9293 ⇌ Dolichyl phosphate D-mannose + MNXM9282  (intracellular)
   Genes: OT_ostta01g02845

4. R05922_c (MNXR36238_i), EC 2.4.1.-
   Dolichyl phosphate D-mannose + MNXM9301 ⇌ MNXM7903 + Dolichyl phosphate  (intracellular)
   Genes: OT_ostta06g00765

5. MNXR60657_i
   sn-glycero-3-phosphoethanolamine zwitterion + MNXM7903 ⇌ MNXM13348 + 1,2-diacyl-sn-glycerol  (intracellular)
   Genes: OT_ostta03g05440 or OT_ostta15g02460

6. MNXR59964_i, EC 2.7.-.-
   1,2-diacyl-sn-glycerol + MNXM9300 ⇌ sn-glycero-3-phosphoethanolamine zwitterion + MNXM9293  (intracellular)
   Genes: OT_ostta04g01180

7. MNXR36357_i
   Dolichyl phosphate + MNXM9266 ⇌ Dolichyl phosphate D-mannose + MNXM7903  (intracellular)
   Genes: OT_ostta03g02320

8. MNXR36237_i, EC 2.4.1.-
   Dolichyl phosphate + MNXM9301 ⇌ Dolichyl phosphate D-mannose + MNXM9300  (intracellular)
   Genes: OT_ostta02g03200